Fatty acid beta-oxidation in Cronobacter sakazakii ATCC BAA-894

Class: Lipid metabolism. Proteins placed by automatic annotation (unreviewed entries).

Member: long-chain-acyl-CoA dehydrogenase (EC 1.3.8.8); medium-chain acyl-CoA dehydrogenase (EC 1.3.8.7). Genes: ESA_03121 (A7MI46)
  a long-chain 2,3-saturated fatty acyl-CoA + oxidized [electron-transfer flavoprotein] + H(+) = a long-chain (2E)-enoyl-CoA + reduced [electron-transfer flavoprotein] [RHEA:17721]
  a medium-chain 2,3-saturated fatty acyl-CoA + oxidized [electron-transfer flavoprotein] + H(+) = a medium-chain (2E)-enoyl-CoA + reduced [electron-transfer flavoprotein] [RHEA:14477]
